# Homologous recombination - Staphylococcus nepalensis
KEGG pathway snl03440
Organism: Staphylococcus nepalensis (Prokaryotes > Bacteria > Bacilli > Staphylococcus)
Derived from the reference map by orthology, which does not show that the pathway is active here.
Class: Genetic Information Processing > Replication and repair

Genes:
* BJD96_06190: single-stranded-DNA-specific exonuclease RecJ [K07462; EC 3.1.-.-]
* BJD96_04315: single-stranded DNA-binding protein [K03111]
* BJD96_07835: single-stranded DNA-binding protein [K03111]
* BJD96_10510: single-stranded DNA-binding protein [K03111]
* BJD96_13220: single-stranded DNA-binding protein [K03111]
* BJD96_00020: DNA replication/repair protein RecF [K03629]
* BJD96_12730: recombination protein RecR [K06187]
* BJD96_08225: recombinase RecA [K03553]
* BJD96_05940: DNA polymerase I [K02335; EC 2.7.7.7]
* BJD96_06165: Holliday junction DNA helicase RuvB [K03551; EC 5.6.2.4]
* BJD96_08545: ATP-dependent DNA helicase RecG [K03655; EC 5.6.2.4]
* BJD96_06275: RecD/TraA family helicase [K03581; EC 3.1.11.5]
* BJD96_05880: DNA polymerase III subunit alpha [K02337; EC 2.7.7.7]
* polC (BJD96_08340): PolC-type DNA polymerase III [K03763; EC 2.7.7.7]
* BJD96_00010: DNA polymerase III subunit beta [K02338; EC 2.7.7.7]
* BJD96_12740: DNA polymerase III subunit gamma/tau [K02343; EC 2.7.7.7]
* BJD96_06415: DNA polymerase III subunit delta [K02340; EC 2.7.7.7]
* BJD96_12695: DNA polymerase III subunit delta' [K02341; EC 2.7.7.7]
* BJD96_04905: DNA polymerase III subunit epsilon [K02342; EC 2.7.7.7]
* BJD96_08980: primosomal protein N' [K04066; EC 5.6.2.4]
